8-oxo-(d)GTP detoxification I in Fistulifera solaris
Subsystem of phaeogem Fistulifera solaris, a genome-scale metabolic model of Fistulifera solaris. It holds 3 reactions and 5 genes.

1. RXN-11409
   GTP + 2 hydroxyl radical => 8-oxo-GTP + H2O  (cytosol)

2. RXN-11410
   dGTP + 2 hydroxyl radical => 8-oxo-dGTP + H2O  (cytosol)

3. 8-oxo-dGTP diphosphatase
   8-oxo-dGTP + H2O => H+ + 8-oxo-dGMP + diphosphate  (cytosol)
   Genes: (FisN_21Hu117) or (FisN_24Hh172 and FisN_24Lh172) or (FisN_12Lh346) or (FisN_12Hh346)

Genes: FisN_21Hu117, FisN_24Hh172, FisN_24Lh172, FisN_12Lh346, FisN_12Hh346